# Pseudomonas chlororaphis subsp. piscium ZJU60

Carbohydrate-active enzymes of this genome, by CAZy family (locus or protein name [GenBank protein]).
Taxonomy ID: 1513890
Lineage: cellular organisms; Bacteria; Pseudomonadati; Pseudomonadota; Gammaproteobacteria; Pseudomonadales; Pseudomonadaceae; Pseudomonas; Pseudomonas chlororaphis group; Pseudomonas chlororaphis
Glycoside Hydrolases (GH) in 36 proteins; GlycosylTransferases (GT) in 50 proteins; Polysaccharide Lyases (PL) in 3 proteins; Carbohydrate Esterases (CE) in 4 proteins; Auxiliary Activitys (AA) in 4 proteins; Carbohydrate-Binding Modules (CBM) in 11 proteins

GH3
  C6Q18_06670 [AVO57669.1]
  C6Q18_09625 [AVO58215.1]
GH13
  C6Q18_13800 [AVO58986.1]
  C6Q18_13845 [AVO58995.1]
  C6Q18_13805 (TreS) [AVO58987.1]
  C6Q18_24535 (TreC) [AVO60986.1]
GH17
  C6Q18_08365 [AVO62231.1]
GH17+GT2
  C6Q18_05645 [AVO57473.1]
GH18
  C6Q18_15960 [AVO59394.1]
GH18+CBM12
  C6Q18_10055 [AVO58287.1]
  C6Q18_20675 [AVO60265.1]
GH19
  C6Q18_06085 [AVO57556.1]
GH23
  C6Q18_05210 [AVO57388.1]
  C6Q18_09550 [AVO58204.1]
  C6Q18_11235 [AVO58503.1]
  C6Q18_21350 [AVO60387.1]
  C6Q18_20645 [AVO60260.1]
GH23+CBM50+CBM50
  C6Q18_13245 [AVO58878.1]
GH39
  C6Q18_26230 [AVO61306.1]
GH50
  C6Q18_06350 [AVO57607.1]
GH68
  C6Q18_24865 [AVO61049.1]
GH73
  C6Q18_07855 [AVO57886.1]
GH77
  C6Q18_13850 (MalQ) [AVO58996.1]
GH102
  C6Q18_28645 [AVO61745.1]
GH103
  C6Q18_27125 (MltB) [AVO61461.1]
  C6Q18_27090 [AVO61454.1]
GH186
  C6Q18_02010 [AVO62185.1]
  C6Q18_05400 (MdoD) [AVO57424.1]
GHnc
  C6Q18_14435 [AVO59108.1]
  C6Q18_18275 [AVO59818.1]
  C6Q18_08840 (MltG) [AVO58071.1]
  C6Q18_27120 [AVO61460.1]
GT2
  C6Q18_05000 [AVO57346.1]
  C6Q18_02015 [AVO56790.1]
  C6Q18_02325 [AVO56850.1]
  C6Q18_00905 (PgaC) [AVO56576.1]
  C6Q18_14630 [AVO59145.1]
  C6Q18_14380 [AVO59100.1]
  C6Q18_26210 [AVO61302.1]
  C6Q18_24370 [AVO60953.1]
  C6Q18_14525 [AVO59125.1]
  C6Q18_14385 [AVO59101.1]
GT2+GT2
  C6Q18_07870 [AVO57889.1]
  C6Q18_07910 [AVO57897.1]
GT4
  C6Q18_02495 [AVO56883.1]
  C6Q18_04595 [AVO57272.1]
  C6Q18_02520 [AVO56888.1]
  C6Q18_02465 [AVO56877.1]
  C6Q18_30665 [AVO62134.1]
  C6Q18_30655 [AVO62133.1]
  C6Q18_30635 [AVO62129.1]
  C6Q18_30660 [AVO62390.1]
  C6Q18_21480 [AVO60411.1]
  C6Q18_23750 [AVO60836.1]
  C6Q18_26240 [AVO61308.1]
  C6Q18_26225 [AVO61305.1]
  C6Q18_14395 [AVO62278.1]
  C6Q18_26235 [AVO61307.1]
  C6Q18_30640 [AVO62130.1]
  C6Q18_21510 (fragment) [AVO60417.1]
GT5
  C6Q18_13860 [AVO58998.1]
GT9
  C6Q18_02455 (WaaF) [AVO56875.1]
  C6Q18_02460 (WaaC) [AVO56876.1]
GT19
  C6Q18_05760 [AVO57496.1]
GT28
  C6Q18_25110 (MurG) [AVO61097.1]
GT30
  C6Q18_02580 [AVO56900.1]
GT35
  C6Q18_01905 [AVO56769.1]
GT51
  C6Q18_02165 [AVO56820.1]
  C6Q18_03295 [AVO62190.1]
  C6Q18_26010 (MrcB) [AVO61262.1]
  C6Q18_28960 [AVO62383.1]
GT73
  C6Q18_28065 [AVO61635.1]
GT83
  C6Q18_14615 [AVO59143.1]
GT104
  C6Q18_21235 (EarP) [AVO60366.1]
GT119
  C6Q18_25115 (FtsW) [AVO61098.1]
  C6Q18_27130 [AVO61462.1]
GT121
  C6Q18_02530 [AVO56890.1]
  C6Q18_14390 [AVO59102.1]
GTnc
  C6Q18_02510 [AVO56886.1]
  C6Q18_07930 (PseG) [AVO57901.1]
  C6Q18_16090 [AVO59419.1]
PL5
  C6Q18_04970 [AVO57343.1]
PL7
  C6Q18_28590 [AVO61734.1]
PLnc
  C6Q18_21485 [AVO60412.1]
CE4
  C6Q18_21845 (PuuE) [AVO60481.1]
CE4+GH153
  C6Q18_00900 [AVO56575.1]
CE9
  C6Q18_05240 (NagA) [AVO57394.1]
CE11
  C6Q18_25080 [AVO61091.1]
AA10
  C6Q18_10050 [AVO58286.1]
  C6Q18_20680 [AVO60266.1]
  C6Q18_15965 [AVO59395.1]
AA10+CBM73
  C6Q18_25530 [AVO61177.1]
CBM48+GH13
  C6Q18_13835 (GlgX) [AVO58993.1]
  C6Q18_13810 [AVO58988.1]
  C6Q18_13855 (TreZ) [AVO58997.1]
CBM50
  C6Q18_02715 [AVO56926.1]
  C6Q18_01495 [AVO56690.1]
  C6Q18_00110 [AVO56428.1]
  C6Q18_05845 [AVO57513.1]